Chorismate biosynthesis in Thauera linaloolentis 47Lol = DSM 12138

Class: Metabolic intermediate biosynthesis. Proteins placed by automatic annotation (unreviewed entries).

Sub-pathway: chorismate from D-erythrose 4-phosphate and phosphoenolpyruvate
Step 1 of 7: 3-deoxy-7-phosphoheptulonate synthase (EC 2.5.1.54). Genes: C666_12110 (N6XYP3), C666_17105 (N6XZ86)
  D-erythrose 4-phosphate + phosphoenolpyruvate + H2O = 7-phospho-2-dehydro-3-deoxy-D-arabino-heptonate + phosphate [RHEA:14717]
Step 2 of 7: 3-dehydroquinate synthase (EC 4.2.3.4). Genes: aroB (C666_08665, N6Z8L3)
  7-phospho-2-dehydro-3-deoxy-D-arabino-heptonate = 3-dehydroquinate + phosphate [RHEA:21968]
Step 3 of 7: 3-dehydroquinate dehydratase (EC 4.2.1.10). Genes: aroQ (C666_09785, N6Z723)
  3-dehydroquinate = 3-dehydroshikimate + H2O [RHEA:21096]
Step 4 of 7: shikimate dehydrogenase (NADP(+)) (EC 1.1.1.25). Genes: aroE (C666_06460, N6Z4T4)
  shikimate + NADP(+) = 3-dehydroshikimate + NADPH + H(+) [RHEA:17737]
Step 5 of 7: shikimate kinase (EC 2.7.1.71). Genes: aroK (C666_08660, N6Z2A2)
  shikimate + ATP = 3-phosphoshikimate + ADP + H(+) [RHEA:13121]
Step 6 of 7: 3-phosphoshikimate 1-carboxyvinyltransferase (EC 2.5.1.19). Genes: cmk (C666_02725, N6Z6G1)
  3-phosphoshikimate + phosphoenolpyruvate = 5-O-(1-carboxyvinyl)-3-phosphoshikimate + phosphate [RHEA:21256]
Step 7 of 7: chorismate synthase (EC 4.2.3.5). Genes: aroC (C666_02895, N6Y7A6)
  5-O-(1-carboxyvinyl)-3-phosphoshikimate = chorismate + phosphate [RHEA:21020]
